Organism: Pantoea cypripedii. Proteins placed by automatic annotation (unreviewed entries).

Sub-pathway: UDP-alpha-D-glucuronate from UDP-alpha-D-glucose
Step 1 of 1: UDP-glucose 6-dehydrogenase (EC 1.1.1.22). Genes: HA50_10695 (A0A1X1EV26)
  UDP-alpha-D-glucose + 2 NAD(+) + H2O = UDP-alpha-D-glucuronate + 2 NADH + 3 H(+) [RHEA:23596]

Pathway: UDP-alpha-D-glucuronate biosynthesis (nucleotide-sugar biosynthesis) in Pantoea cypripedii.
